Ebstein-Barr virus LMP1 signaling
Organism: Rattus norvegicus. WikiPathways WP262.
This pathway was inferred from Homo sapiens pathway WP262.gpml (WP262_r142372) with a 88.0% conversion rate.
Classified as: Epstein-Barr virus infection pathway; oxidative phosphorylation pathway

Latent membrane protein 1 (LMP1) of the Ebstein-Barr Virus (EBV) elicits its oncogenic effects through the activation of several downstream pathways such as Pi3K/akt, IRF4, and NFkB pathways.

Proteins on this pathway have targeted assays available via the CPTAC Assay Portal

Steps of the pathway:
- TES1 -- (Traf1, Map3k14)
- (Traf1, Map3k14) leads to P (Chuk)
- P (Chuk) leads to P (Rela, Nfkb2)
- P (Rela, Nfkb2) leads to (Nfkb2, Rela)
- (Nfkb2, Rela) leads to (Rela, Nfkb1)
- (Rela, Nfkb1) leads to Tnf:IL8:Ifnb1:Ccl5:CCL20 complex
- (SCF-FBXO11 variant, SCF-FBXO21 variant, SCF-SKP2 variant, SCF-FBXL15 variant, SCF-FBXL5 variant, SCF-KDM2B variant) leads to U; U; S36-P; S32-P; U (I-Kappa-B:Nfkb1:Rela complex)
- U; U; S36-P; S32-P; U (I-Kappa-B:Nfkb1:Rela complex) leads to degradation
- (Tradd, Irak1) -- TES2
- (Tradd, Irak1) -- P; P (Map3k3:Traf6:2xMap3k7 complex)
- P; P (Map3k3:Traf6:2xMap3k7 complex) leads to P (Ikbkb:Chuk:Ikbkg:HSP90 complex)
- P; P (Map3k3:Traf6:2xMap3k7 complex) leads to Mapk8
- P; P (Map3k3:Traf6:2xMap3k7 complex) leads to Mapk1
- P (Ikbkb:Chuk:Ikbkg:HSP90 complex) leads to S32-P; S36-P (Nfkb1:Rela:I-Kappa-B complex)
- S32-P; S36-P (Nfkb1:Rela:I-Kappa-B complex) leads to U; U; S36-P; S32-P; U (I-Kappa-B:Nfkb1:Rela complex)
- S32-P; S36-P (Nfkb1:Rela:I-Kappa-B complex) leads to (Rela, Nfkb1)
- (Rela, Nfkb1) leads to (Rela, Nfkb1)
- Mapk8 leads to (Rela, Nfkb1)

Gene products (21): Map3k3, Nfkb2, Mapk8, Tnf, Rela, Pdlim7, Tradd, Ifnb1, Ikbkb, Traf6, Chuk, Map3k7, Nfkb1, Irak1, Traf1, Ccl5, Map3k14, Ikbkg, Ccl20, Mapk1, HSP90

Diagram labels: SFC complex
Literature for components:
- CCL20: PMID 18052967, 18089854
References:
- Lee JS et al. (2008) Expression and regulation of the CC-chemokine ligand 20 during human tuberculosis. Scand J Immunol. PMID 18052967
- Uemura N et al. (2006) TAK1 is a component of the Epstein-Barr virus LMP1 complex and is essential for activation of JNK but not of NF-kappaB. J Biol Chem. PMID 16446357
- Battaglia F et al. (2008) Hypoxia transcriptionally induces macrophage-inflammatory protein-3alpha/CCL-20 in primary human mononuclear phagocytes through nuclear factor (NF)-kappaB. J Leukoc Biol. PMID 18089854
- Song YJ et al. (2006) IL-1 receptor-associated kinase 1 is critical for latent membrane protein 1-induced p65/RelA serine 536 phosphorylation and NF-kappaB activation. Proc Natl Acad Sci U S A. PMID 16477006